Organism: Solanum lycopersicum
Source: MapMan bin assignment (MapMan store resource 539)

Genes assigned to this bin (6):
- LOC101259898 (BTB/POZ and TAZ domain-containing protein 4)
- LOC101263715 (BTB/POZ and TAZ domain-containing protein 1)
- LOC101253881 (BTB/POZ and TAZ domain-containing protein 1)
- LOC101263123 (BTB/POZ and TAZ domain-containing protein 1-like)
- Solyc12g019420
- Solyc08g014440

MapMan bin: Protein homeostasis > ubiquitin-proteasome system > ubiquitin-fold protein conjugation > Cullin-based ubiquitylation complexes > CUL3-BTB E3 ubiquitin ligase complexes > BTB/POZ substrate adaptor activities > substate adaptor (BT)
Identifier: 19.2.2.8.2.2.4
Parent bin: Protein homeostasis > ubiquitin-proteasome system > ubiquitin-fold protein conjugation > Cullin-based ubiquitylation complexes > CUL3-BTB E3 ubiquitin ligase complexes > BTB/POZ substrate adaptor activities
